# Inositol phosphate metabolism - Glycine max (soybean)
KEGG pathway gmx00562
Organism: Glycine max (soybean) (Eukaryotes > Plants > Eudicots > Pea family)
Projected from a reference pathway through KEGG orthologs, so not all of it need apply to this organism.
Class: Metabolism > Carbohydrate metabolism

[Inositol phosphate metabolism, Ins(1,3,4)P3 => phytate (module M00132, complete in this genome)]
1. 1D-myo-Inositol 1,3,4-trisphosphate => 1D-myo-Inositol 1,3,4,6-tetrakisphosphate. ATP + 1D-myo-Inositol 1,3,4-trisphosphate <=> ADP + 1D-myo-Inositol 1,3,4,6-tetrakisphosphate (R03429, EC 2.7.1.159). Catalysed by inositol-1,3,4-trisphosphate 5/6-kinase / inositol-tetrakisphosphate 1-kinase: ITPK2 (100127408), ITPK3 (100127409), ITPK4 (100127410), ITPK1 (100127430), 100776901, 100779381, 100794373; inositol-1,3,4-trisphosphate 5/6-kinase: 100810742, 100815703.
2. 1D-myo-Inositol 1,3,4,6-tetrakisphosphate => 1D-myo-Inositol 1,3,4,5,6-pentakisphosphate. ATP + 1D-myo-Inositol 1,3,4,6-tetrakisphosphate <=> ADP + 1D-myo-Inositol 1,3,4,5,6-pentakisphosphate (R03478, EC 2.7.1.140). Catalysed by inositol-polyphosphate multikinase: IPK2 (100127407).
3. 1D-myo-Inositol 1,3,4,5,6-pentakisphosphate => Phytic acid. Phytic acid + ADP <=> 1D-myo-Inositol 1,3,4,5,6-pentakisphosphate + ATP (R05202, EC 2.7.1.158). Catalysed by inositol-pentakisphosphate 2-kinase: IPK1 (100127406), 100782468, 100807360.

[Inositol phosphate metabolism, PI=> PIP2 => Ins(1,4,5)P3 => Ins(1,3,4,5)P4 (module M00130, partly present)]
1. 1-Phosphatidyl-D-myo-inositol => 1-Phosphatidyl-1D-myo-inositol 4-phosphate. ATP + 1-Phosphatidyl-D-myo-inositol <=> ADP + 1-Phosphatidyl-1D-myo-inositol 4-phosphate (R03361, EC 2.7.1.67). Catalysed by phosphatidylinositol 4-kinase A: 100777069, 100796422; phosphatidylinositol 4-kinase B: 100778394, 100781715, 100784942, 100811499.
2. 1-Phosphatidyl-1D-myo-inositol 4-phosphate => 1-Phosphatidyl-D-myo-inositol 4,5-bisphosphate. ATP + 1-Phosphatidyl-1D-myo-inositol 4-phosphate <=> ADP + 1-Phosphatidyl-D-myo-inositol 4,5-bisphosphate (R03469, EC 2.7.1.68). Catalysed by 1-phosphatidylinositol-4-phosphate 5-kinase: 100775866, 100780680, 100781141, 100782430, 100782728, 100789188, 100789427, 100789775, 100789949, 100790049, 100790632, 100794706, 100800418, 100801603, 100804387, 100805371, 100808235, 100808754, 100810432, 100811434, 100813118.
3. 1-Phosphatidyl-D-myo-inositol 4,5-bisphosphate => D-myo-Inositol 1,4,5-trisphosphate. 1-Phosphatidyl-D-myo-inositol 4,5-bisphosphate + H2O <=> D-myo-Inositol 1,4,5-trisphosphate + 1,2-Diacyl-sn-glycerol (R03435, EC 3.1.4.11). Catalysed by phosphatidylinositol phospholipase C, delta: 100037460, 100776483, 100777010, 100784534, 100786997, 100788788, 100799027, 100803394, 100803435, 100817915, 100820253, 547863, 547864, 547865.
4. D-myo-Inositol 1,4,5-trisphosphate => 1D-myo-Inositol 1,3,4,5-tetrakisphosphate. Reaction R03433. No gene is listed for this step.

[Further reactions]
1D-myo-Inositol 1,3,4,5-tetrakisphosphate => 1D-myo-Inositol 1,3,4-trisphosphate. 1D-myo-Inositol 1,3,4,5-tetrakisphosphate + H2O <=> 1D-myo-Inositol 1,3,4-trisphosphate + Orthophosphate (R03430, EC 3.1.3.56). Catalysed by type I inositol polyphosphate 5-phosphatase IP5P1/2: 100785439, 100794203, 100807214.
1D-myo-Inositol 1,3,4-trisphosphate => D-myo-Inositol 3,4-bisphosphate. 1D-myo-Inositol 1,3,4-trisphosphate + H2O <=> D-myo-Inositol 3,4-bisphosphate + Orthophosphate (R03427, EC 3.1.3.57). Catalysed by 3'(2'), 5'-bisphosphate nucleotidase / inositol polyphosphate 1-phosphatase: 100796038, 100817415.
1D-myo-Inositol 3-phosphate => myo-Inositol. 1D-myo-Inositol 3-phosphate + H2O <=> myo-Inositol + Orthophosphate (R01187, EC 3.1.3.25). Catalysed by myo-inositol-1(or 4)-monophosphatase: 100796770; inositol-phosphate phosphatase / L-galactose 1-phosphate phosphatase: 100790820, 100799849, 100817591; inositol-phosphate phosphatase / L-galactose 1-phosphate phosphatase / histidinol-phosphatase: 100527811.
1-Phosphatidyl-D-myo-inositol => Inositol 1-phosphate. 1-Phosphatidyl-D-myo-inositol + H2O <=> Inositol 1-phosphate + 1,2-Diacyl-sn-glycerol (R03332, EC 3.1.4.11, 3.1.4.3). Catalysed by phospholipase C: 100778146, 100781490, 100786332, 100789421, 100796378, 100805391, 100813744, 100816313; phosphatidylinositol phospholipase C, delta: 100037460, 100776483, 100777010, 100784534, 100786997, 100788788, 100799027, 100803394, 100803435, 100817915, 100820253, 547863, 547864, 547865.
Inositol 1-phosphate => myo-Inositol. Inositol 1-phosphate + H2O <=> myo-Inositol + Orthophosphate (R01185, EC 3.1.3.25). Catalysed by myo-inositol-1(or 4)-monophosphatase: 100796770; inositol-phosphate phosphatase / L-galactose 1-phosphate phosphatase: 100790820, 100799849, 100817591; inositol-phosphate phosphatase / L-galactose 1-phosphate phosphatase / histidinol-phosphatase: 100527811.
3-Oxopropanoate => Acetyl-CoA. 3-Oxopropanoate + CoA + NAD+ <=> Acetyl-CoA + CO2 + NADH + H+ (R00705, EC 1.2.1.18, 1.2.1.27). Catalysed by malonate-semialdehyde dehydrogenase (acetylating) / methylmalonate-semialdehyde dehydrogenase: ALDH6B3 (100783569), ALDH6B1 (100791508), 100796803, ALDH6B2 (100811544).
3-Oxopropanoate => Acetyl-CoA. 3-Oxopropanoate + CoA + NADP+ <=> Acetyl-CoA + CO2 + NADPH + H+ (R00706, EC 1.2.1.18). Catalysed by malonate-semialdehyde dehydrogenase (acetylating) / methylmalonate-semialdehyde dehydrogenase: ALDH6B3, ALDH6B1, 100796803, ALDH6B2.
Glycerone phosphate => D-Glyceraldehyde 3-phosphate. D-Glyceraldehyde 3-phosphate <=> Glycerone phosphate (R01015, EC 5.3.1.1). Catalysed by triosephosphate isomerase (TIM): 100796274, 100798459, 100799358, 100812398, 100819824, 547761.
myo-Inositol => D-Glucuronate. myo-Inositol + Oxygen <=> D-Glucuronate + H2O (R01184, EC 1.13.99.1). Catalysed by inositol oxygenase: 100777649, 100788665, 100791726, 100794523, 100809388.
myo-Inositol => 1-Phosphatidyl-D-myo-inositol. CDP-diacylglycerol + myo-Inositol <=> CMP + 1-Phosphatidyl-D-myo-inositol (R01802, EC 2.7.8.11). Catalysed by CDP-diacylglycerol--inositol 3-phosphatidyltransferase: 100797963, 100798168.
1-Phosphatidyl-D-myo-inositol => 1-Phosphatidyl-1D-myo-inositol 3-phosphate. ATP + 1-Phosphatidyl-D-myo-inositol <=> ADP + 1-Phosphatidyl-1D-myo-inositol 3-phosphate (R03362, EC 2.7.1.137). Catalysed by phosphatidylinositol 3-kinase: 100778348, 547983.
1-Phosphatidyl-1D-myo-inositol 3-phosphate => 1-Phosphatidyl-D-myo-inositol. 1-Phosphatidyl-1D-myo-inositol 3-phosphate + H2O <=> 1-Phosphatidyl-D-myo-inositol + Orthophosphate (R03363, EC 3.1.3.67). Catalysed by phosphatidylinositol-3,4,5-trisphosphate 3-phosphatase and dual-specificity protein phosphatase PTEN: 100784003, 100799214, 100801622, 100807702, 100809938.
Phosphatidylinositol-3,4,5-trisphosphate => 1-Phosphatidyl-D-myo-inositol 4,5-bisphosphate. Phosphatidylinositol-3,4,5-trisphosphate + H2O <=> 1-Phosphatidyl-D-myo-inositol 4,5-bisphosphate + Orthophosphate (R04513, EC 3.1.3.67). Catalysed by phosphatidylinositol-3,4,5-trisphosphate 3-phosphatase and dual-specificity protein phosphatase PTEN: 100784003, 100799214, 100801622, 100807702, 100809938.
1-Phosphatidyl-D-myo-inositol 4,5-bisphosphate => 1-Phosphatidyl-1D-myo-inositol 4-phosphate. 1-Phosphatidyl-D-myo-inositol 4,5-bisphosphate + H2O <=> 1-Phosphatidyl-1D-myo-inositol 4-phosphate + Orthophosphate (R04404, EC 3.1.3.36). Catalysed by inositol polyphosphate 5-phosphatase INPP5B/F: 100798039; synaptojanin: 100780455, 100799000.
1-Phosphatidyl-1D-myo-inositol 3-phosphate => 1-Phosphatidyl-1D-myo-inositol 3,5-bisphosphate. ATP + 1-Phosphatidyl-1D-myo-inositol 3-phosphate <=> ADP + 1-Phosphatidyl-1D-myo-inositol 3,5-bisphosphate (R05802, EC 2.7.1.150). Catalysed by 1-phosphatidylinositol-3-phosphate 5-kinase: 100776916, 100777340, 100779147, 100782480, 100809696, 100811146, 100815340, 100819364.
1-Phosphatidyl-1D-myo-inositol 3,5-bisphosphate => 1-Phosphatidyl-1D-myo-inositol 5-phosphate. 1-Phosphatidyl-1D-myo-inositol 3,5-bisphosphate + H2O <=> 1-Phosphatidyl-1D-myo-inositol 5-phosphate + Orthophosphate (R10928, EC 3.1.3.95). Catalysed by myotubularin-related protein 1/2: 100781842, 100789349.
Phosphatidylinositol-3,4,5-trisphosphate => 1-Phosphatidyl-1D-myo-inositol 3,4-bisphosphate. Phosphatidylinositol-3,4,5-trisphosphate + H2O <=> 1-Phosphatidyl-1D-myo-inositol 3,4-bisphosphate + Orthophosphate (R09827, EC 3.1.3.36). Catalysed by inositol polyphosphate 5-phosphatase INPP5B/F: 100798039; synaptojanin: 100780455, 100799000.
1-Phosphatidyl-1D-myo-inositol 3,5-bisphosphate => 1-Phosphatidyl-1D-myo-inositol 3-phosphate. 1-Phosphatidyl-1D-myo-inositol 3,5-bisphosphate + H2O <=> 1-Phosphatidyl-1D-myo-inositol 3-phosphate + Orthophosphate (R12124, EC 3.1.3.-). Catalysed by phosphatidylinositol 3,5-bisphosphate 5-phosphatase: 100806380, 102660101.
1-Phosphatidyl-1D-myo-inositol 4-phosphate => 1-Phosphatidyl-D-myo-inositol. 1-Phosphatidyl-1D-myo-inositol 4-phosphate + H2O <=> 1-Phosphatidyl-D-myo-inositol + Orthophosphate (R11680, EC 3.1.3.-). Catalysed by phosphatidylinositol 4-phosphatase: 100780963, 100784981, 100796999.
myo-Inositol => 1D-myo-Inositol 3-phosphate. ATP + myo-Inositol <=> ADP + 1D-myo-Inositol 3-phosphate (R07279, EC 2.7.1.64). Catalysed by 1D-myo-inositol 3-kinase: 100792029, 100802869.
D-myo-Inositol 1,4,5-trisphosphate => 1D-myo-Inositol 1,4-bisphosphate. D-myo-Inositol 1,4,5-trisphosphate + H2O <=> 1D-myo-Inositol 1,4-bisphosphate + Orthophosphate (R03394, EC 3.1.3.56). Catalysed by type I inositol polyphosphate 5-phosphatase IP5P1/2: 100785439, 100794203, 100807214.
1D-myo-Inositol 1,4-bisphosphate => myo-Inositol 4-phosphate. 1D-myo-Inositol 1,4-bisphosphate + H2O <=> myo-Inositol 4-phosphate + Orthophosphate (R03393, EC 3.1.3.57). Catalysed by 3'(2'), 5'-bisphosphate nucleotidase / inositol polyphosphate 1-phosphatase: 100796038, 100817415.
myo-Inositol 4-phosphate => myo-Inositol. myo-Inositol 4-phosphate + H2O <=> myo-Inositol + Orthophosphate (R01186, EC 3.1.3.25). Catalysed by myo-inositol-1(or 4)-monophosphatase: 100796770; inositol-phosphate phosphatase / L-galactose 1-phosphate phosphatase: 100790820, 100799849, 100817591; inositol-phosphate phosphatase / L-galactose 1-phosphate phosphatase / histidinol-phosphatase: 100527811.
D-myo-Inositol 1,4,5-trisphosphate => 1D-myo-Inositol 1,4,5,6-tetrakisphosphate. ATP + D-myo-Inositol 1,4,5-trisphosphate <=> ADP + 1D-myo-Inositol 1,4,5,6-tetrakisphosphate (R05800, EC 2.7.1.151). Catalysed by inositol-polyphosphate multikinase: IPK2.
1D-myo-Inositol 1,4,5,6-tetrakisphosphate => 1D-myo-Inositol 1,3,4,5,6-pentakisphosphate. ATP + 1D-myo-Inositol 1,4,5,6-tetrakisphosphate <=> ADP + 1D-myo-Inositol 1,3,4,5,6-pentakisphosphate (R05801, EC 2.7.1.151). Catalysed by inositol-polyphosphate multikinase: IPK2.
1D-myo-Inositol 1,3,4,5-tetrakisphosphate => D-myo-Inositol 1,4,5-trisphosphate. 1D-myo-Inositol 1,3,4,5-tetrakisphosphate + H2O <=> D-myo-Inositol 1,4,5-trisphosphate + Orthophosphate (R03434, EC 3.1.3.62). Catalysed by multiple inositol-polyphosphate phosphatase / 2,3-bisphosphoglycerate 3-phosphatase: PAP02 (100812135), 100815749.
1D-myo-Inositol 1,3,4-trisphosphate => 1D-myo-Inositol 1,3,4,5-tetrakisphosphate. ATP + 1D-myo-Inositol 1,3,4-trisphosphate <=> ADP + 1D-myo-Inositol 1,3,4,5-tetrakisphosphate (R03428, EC 2.7.1.159). Catalysed by inositol-1,3,4-trisphosphate 5/6-kinase / inositol-tetrakisphosphate 1-kinase: ITPK2, ITPK3, ITPK4, ITPK1, 100776901, 100779381, 100794373; inositol-1,3,4-trisphosphate 5/6-kinase: 100810742, 100815703.
Phytic acid => 1-Diphosinositol pentakisphosphate. ATP + Phytic acid <=> ADP + 1-Diphosinositol pentakisphosphate (R05799, EC 2.7.4.24). Catalysed by inositol-hexakisphosphate/diphosphoinositol-pentakisphosphate 1-kinase: 100776866, 100793673, 100815564, 100817736.
5-PP-InsP5 => 1D-myo-Inositol 1,5-bis(diphosphate) 2,3,4,6-tetrakisphosphate. ATP + 5-PP-InsP5 <=> ADP + 1D-myo-Inositol 1,5-bis(diphosphate) 2,3,4,6-tetrakisphosphate (R08964, EC 2.7.4.24). Catalysed by inositol-hexakisphosphate/diphosphoinositol-pentakisphosphate 1-kinase: 100776866, 100793673, 100815564, 100817736.
1D-myo-Inositol 3,4,5,6-tetrakisphosphate <=> 1D-myo-Inositol 1,3,4,5,6-pentakisphosphate. ATP + 1D-myo-Inositol 3,4,5,6-tetrakisphosphate <=> ADP + 1D-myo-Inositol 1,3,4,5,6-pentakisphosphate (R03479, EC 2.7.1.134). Catalysed by inositol-1,3,4-trisphosphate 5/6-kinase / inositol-tetrakisphosphate 1-kinase: ITPK2, ITPK3, ITPK4, ITPK1, 100776901, 100779381, 100794373.
D-Glucose 6-phosphate <=> 1D-myo-Inositol 3-phosphate (R07324, EC 5.5.1.4). Catalysed by myo-inositol-1-phosphate synthase: 100800820, MIPS4 (100819908), 106797152, MIPS (547604).

[Modules complete in this genome]
Inositol phosphate metabolism, Ins(1,3,4)P3 => phytate (M00132)
UDP-GlcA biosynthesis, myo-inositol => GlcA => UDP-GlcA (M00994)
